23S rRNA modification in Halohasta litchfieldiae tADL

Genome GCF_002788215.1 (Euryarchaeota); 1 of 12 orthologous groups present.

- RlmE, 23S rRNA U2552 (ribose-2'-O)-methylase RlmE/FtsJ (COG0293; EC 2.1.1.166): HALTADL_RS15510 (WP_089671412.1, 258 aa)
  uridine(2552) in 23S rRNA + S-adenosyl-L-methionine = 2'-O-methyluridine(2552) in 23S rRNA + S-adenosyl-L-homocysteine + H(+)
Not found in this genome: RlmF (COG3129), RlmH (COG1576), RlmJ (COG2961), RlmK (COG1092), RlmL (COG0116), RlmM (COG2933), RlmN (COG0820), RlhA (COG0826), RluA (COG0564), MrnC (COG1939), YhaM (COG3481)
